One subsystem of AGORA2 Dermacoccus nishinomiyaensis DSM 20448, a genome-scale metabolic model of Dermacoccus nishinomiyaensis DSM 20448, version 2.01: 3 reactions and 3 genes.

- H2O + Se-Adenosylselenohomocysteine → Adenosine + Selenohomocysteine in the cytosol. Se-Adenosylselenohomocysteine Hydrolase (EC 3.3.1.1), encoded by g.244937.CDS.282. MetaNetX MNXR4794.
- Selenohomocysteine + L-serine → H2O + Selenocystathionine in the cytosol. Selanocystathionine Beta-Synthase (EC 4.2.1.22), encoded by g.244937.CDS.1524. MetaNetX MNXR4803.
- ATP + H2O + Selenide → AMP + phosphate + Selenophosphate in the cytosol. Selenophosphate Synthase (EC 2.7.9.3), encoded by g.244937.CDS.659. MetaNetX MNXR84186.

Subsystem: Selenoamino acid metabolism